Phosphotransferase system (PTS) - Brucella ovis
KEGG pathway bov02060
Organism: Brucella ovis (Prokaryotes > Bacteria > Alphaproteobacteria > Brucella)
Genes are placed on KEGG's reference pathway by orthology. The organism may not use every step.
Class: Environmental Information Processing > Membrane transport

The phosphoenolpyruvate (PEP)-dependent phosphotransferase system (PTS) is a major mechanism used by bacteria for uptake of carbohydrates, particularly hexoses, hexitols, and disaccharides, where the source of energy is from PEP. The PTS consists of two general components, enzyme I (EI) and histidine phosphocarrier protein (HPr), and of membrane-bound sugar specific permeases (enzymes II). Each enzyme II (EII) complex consists of one or two hydrophobic integral membrane domains (domains C and D) and two hydrophilic domains (domains A and B). EII complexes may exist as distinct proteins or as a single multidomain protein. The PTS catalyzes the uptake of carbohydrates and their conversion into their respective phosphoesters during transport. There are four successive phosphoryl transfers in the PTS. Initial autophosphorylation of EI, using PEP as a substrate, is followed by transfer of the phosphoryl group from EI to HPr. EIIA catalyzes the self-phosphoryl transfer from HPr after which the phosphoryl group is transferred to histidine or cysteine residues of EIIB. The sugar is transported through the membrane-bound EIIC and is phosphorylated by the appropriate sugar-specific EIIB.

Interactions and regulation (reference wiring, genes placed by orthology)
Key: -> activation, -| inhibition, => induced expression, =| repressed expression, --- binding, -+- dissociation, ..> indirect effect, -/- lost interaction, ... state change.
ptsH -> BOV_2013 [manXa] (phosphorylation)
BOV_2013 [manXa] is linked to D-Mannose 6-phosphate (relation type not given)
D-Mannose is linked to BOV_2013 [manXa] (relation type not given)
Nitrogen is linked to BOV_0155 [ptsN] (relation type not given)

Genes
ptsH (BOV_2014): phosphocarrier protein HPr [K02784]
BOV_2013: PTS system, IIA component [K02793; EC 2.7.1.191]
ptsP (BOV_1801): phosphoenolpyruvate-protein phosphotransferase [K08484; EC 2.7.3.9]
BOV_0155: conserved hypothetical protein [K02806; EC 2.7.1.-]
